Organism: Chlamydia poikilotherma. Proteins placed by automatic annotation (unreviewed entries).

Sub-pathway: (S)-tetrahydrodipicolinate from L-aspartate
Step 1 of 4: aspartate kinase (EC 2.7.2.4). Genes: lysC (C834K_0735, A0A3B0PN19)
  L-aspartate + ATP = 4-phospho-L-aspartate + ADP [RHEA:23776]
Step 3 of 4: 4-hydroxy-tetrahydrodipicolinate synthase (EC 4.3.3.7). Genes: dapA (C834K_0734, A0A3B0PSM2)
  L-aspartate 4-semialdehyde + pyruvate = (2S,4S)-4-hydroxy-2,3,4,5-tetrahydrodipicolinate + H2O + H(+) [RHEA:34171]

Sub-pathway: LL-2,6-diaminopimelate from (S)-tetrahydrodipicolinate (aminotransferase route)
Step 1 of 1: LL-diaminopimelate aminotransferase (EC 2.6.1.83). Genes: dapL (C834K_0268, A0A3B0PNT6)
  (2S,6S)-2,6-diaminopimelate + 2-oxoglutarate = (S)-2,3,4,5-tetrahydrodipicolinate + L-glutamate + H2O + H(+) [RHEA:23988]

Sub-pathway: DL-2,6-diaminopimelate from LL-2,6-diaminopimelate
Step 1 of 1: diaminopimelate epimerase (EC 5.1.1.7). Genes: dapF (C834K_0245, A0A3B0Q6W2)
  (2S,6S)-2,6-diaminopimelate = meso-2,6-diaminopimelate [RHEA:15393]

Pathway: L-lysine biosynthesis via DAP pathway (amino-acid biosynthesis) in Chlamydia poikilotherma.
